One subsystem of EMBL GEMs Cycloclasticus pugetii PS 1, a genome-scale metabolic model of Cycloclasticus pugetii PS 1: 5 reactions and 3 genes.
The model file names no subsystems; reactions are grouped by the subsystem or pathway that their identifiers have in BiGG, VMH, KEGG or MetaCyc, so a group may be only a fragment of its pathway.

1. Acyl Carrier Protein Synthase, EC 3.6.1.-
   CoA + H2O => 2 H+ + Pantetheine 4'-phosphate + Adenosine 3',5'-bisphosphate  (cytosol)
   Genes: WP_020162618.1

2. Hydroxymethylpyrimidine kinase (CTP)
   4-Amino-5-hydroxymethyl-2-methylpyrimidine + CTP => 4-Amino-2-methyl-5-phosphomethylpyrimidine + CDP + H+  (cytosol)
   Genes: WP_016390525.1

3. Hydroxymethylpyrimidine kinase (UTP)
   4-Amino-5-hydroxymethyl-2-methylpyrimidine + UTP => 4-Amino-2-methyl-5-phosphomethylpyrimidine + H+ + UDP  (cytosol)
   Genes: WP_016390525.1

4. Hydroxymethylpyrimidine kinase (GTP)
   4-Amino-5-hydroxymethyl-2-methylpyrimidine + GTP => 4-Amino-2-methyl-5-phosphomethylpyrimidine + GDP + H+  (cytosol)
   Genes: WP_016390525.1

5. Phosphopantothenate-cysteine ligase, EC 6.3.2.5
   D-4'-Phosphopantothenate + CTP + L-Cysteine => N-((R)-4-Phosphopantothenoyl)-L-cysteine + CDP + H+ + Phosphate  (cytosol)
   Genes: WP_020162611.1

Genes: WP_020162618.1, WP_016390525.1, WP_020162611.1

Subsystem: Vitamins and Cofactor Biosynthesis